# SPATA22
Organism: Homo sapiens
Evidence: text mining, prediction, high-throughput screens or automatic expansion of pathway diagrams; not curated as such by hand
Identifier: Q8NHS9
Protein name: Spermatogenesis-associated protein 22

Text-mined or predicted regulation:
Transcription factors without a cited paper, each regulates transcription of SPATA22: CEBPA, CTCF, HNF4A [PAZAR, DoRothEA confidence D]

Intercellular roles and location: intracellular